4 hydroxyphenylacetate catabolism in Mariniphaga anaerophila DSM 26910
Subsystem of EMBL GEMs Mariniphaga anaerophila DSM 26910, a genome-scale metabolic model of Mariniphaga anaerophila DSM 26910. It holds 8 reactions and 4 genes.
The model file names no subsystems; reactions are grouped by the subsystem or pathway that their identifiers have in BiGG, VMH, KEGG or MetaCyc, so a group may be only a fragment of its pathway.

- FADH2 + O2 + 4-Hydroxyphenylacetate → FAD + H2O + 3-4-Dihydroxyphenylacetate in the cytosol. 4 hydroxyphenylacetate 3 monooxygenase FADH2 (EC 1.14.14.9), encoded by WP_072999271.1.
- O2 + 3-4-Dihydroxyphenylacetate → H+ + 2-Hydroxy-5-carboxymethylmuconate-Semialdehyde in the cytosol. 3 4 dihydroxyphenylacetate 2 3 dioxygenase (EC 1.13.11.15), encoded by WP_073001315.1.
- H2O + NAD+ + 2-Hydroxy-5-carboxymethylmuconate-Semialdehyde → 2 H+ + NADH + 5-Carboxymethyl-2-hydroxymuconate in the cytosol. 4 carboxy 2 hydroxymuconate 6 semialdehyde dehydrogenase (EC 1.2.1.60), no gene assigned.
- 5-Carboxymethyl-2-hydroxymuconate → 5-Carboxy-2-oxohept-3-enedioate in the cytosol. 5 carboxymethyl 2 hydroxymuconate delta isomerase (EC 5.3.3.10), encoded by WP_083570736.1.
- H+ + 5-Carboxy-2-oxohept-3-enedioate → CO2 + 2-Hydroxyhepta-2-4-dienedioate in the cytosol. 5 carboxy 2 oxohept 3 enedioate decarboxylation, encoded by WP_073000065.1.
- H2O + 2-Hydroxyhepta-2-4-dienedioate → 4-Hydroxy-2-ketopimelate in the cytosol. 2hh24dd hydratase, no gene assigned.
- 4-Hydroxy-2-ketopimelate → Pyruvate + Succinic semialdehyde in the cytosol. 4h2kpi Lyase (EC 4.1.2.52), no gene assigned.
- H+ + NADH + O2 + 4-Hydroxyphenylacetate → H2O + NAD+ + 3-4-Dihydroxyphenylacetate in the cytosol. 4 hydroxyphenylacetate 3 monooxygenase nadh (EC 1.14.14.9), encoded by WP_072999271.1.

Genes: WP_072999271.1, WP_083570736.1, WP_073001315.1, WP_073000065.1